Hexose metabolism in Streptomyces curacoi

Class: Carbohydrate metabolism. Proteins placed by automatic annotation (unreviewed entries).

Member: aldose 1-epimerase (EC 5.1.3.3). Genes: AQI70_03655 (A0A117PK33), AQI70_03555 (A0A117PK46)
  alpha-D-glucose = beta-D-glucose [RHEA:10264]
